# Solute transport > channels > MIP family > plasma membrane intrinsic protein (PIP)

Organism: Zea mays
Source: MapMan bin assignment (MapMan store resource 537)

Genes assigned to this bin (13):
- LOC107648857 (Aquaporin PIP2-2)
- LOC541888 (plasma membrane intrinsic protein 2)
- LOC542014 (plasma membrane intrinsic protein 1)
- LOC541889 (plasma membrane intrinsic protein 2)
- LOC542434 (transmembrane protein)
- LOC541890 (plasma membrane intrinsic protein 2)
- LOC541886 (plasma membrane integral protein ZmPIP1-3)
- LOC541891 (plasma membrane intrinsic protein 2)
- LOC109941001 (probable aquaporin PIP2-7)
- LOC542619 (plasma membrane intrinsic protein)
- LOC541779 (plasma membrane intrinsic protein 1)
- LOC542644 (plasma membrane intrinsic protein 2)
- LOC103647293 (aquaporin PIP2-6-like)

Identifier: 24.3.1.2
Parent bin: Solute transport > channels > MIP family
